Organism: Amborella trichopoda

Inferred computationally, by protein orthology, from the curated rice pathway; names of forms and residue numbers follow that pathway's proteins.

Steps:

Reaction 1: (-)-(4S)-limonene synthase
Equation: GPP → (-)-limonene + PPi
Location: plastid stroma
Enzyme or catalyst: LOC18428187, (4S)-limonene synthase activity (EC 4.2.3.16)
Where:
  GPP = geranyl diphosphate
  (-)-limonene = (4S)-limonene

Genes (1): LOC18428187

Pathway: Oleoresin monoterpene volatiles biosynthesis
Plant Reactome R-ATR-1119593; GO: monoterpene biosynthetic process (GO:0043693)

Parent pathway: Secondary metabolism